Organism: Homo sapiens

Components:
R3HDM1 (R3H domain-containing protein 1, UniProt Q15032)
RICTOR (Rapamycin-insensitive companion of mTOR, UniProt Q6R327)
MKNK2 (MAP kinase-interacting serine/threonine-protein kinase 2, UniProt Q9HBH9)

hu.MAP: huMAP3_07582.1
Evidence: machine learning method evidence used in automatic assertion (ECO:0008004)

Complex: Predicted complex MKNK2-R3HDM1-RICTOR
Complex Portal accession: CPX-24166